# DNA damage response > nucleotide excision repair (NER) > XPF-ERCC1 DNA repair endonuclease complex

Organism: Salvia bowleyana
Source: MapMan bin assignment (PLAZA 5.0)

DNA damage response > nucleotide excision repair (NER) > XPF-ERCC1 DNA repair endonuclease complex > endonuclease component XPF (1):
SalBow1G4075

DNA damage response > nucleotide excision repair (NER) > XPF-ERCC1 DNA repair endonuclease complex > scaffolding component ERCC1 (2):
- SalBow6G3462
- SalBow6G6985

Identifier: 14.6.4
Parent bin: DNA damage response > nucleotide excision repair (NER)
Child terms with annotated genes: DNA damage response > nucleotide excision repair (NER) > XPF-ERCC1 DNA repair endonuclease complex > endonuclease component XPF (1); DNA damage response > nucleotide excision repair (NER) > XPF-ERCC1 DNA repair endonuclease complex > scaffolding component ERCC1 (2)
